A KEGG organism pathway
Organism: Candidatus Kinetoplastidibacterium crithidiae TCC036E (Prokaryotes > Bacteria > Betaproteobacteria > Kinetoplastidibacterium)
Projected from a reference pathway through KEGG orthologs, so not all of it need apply to this organism.

Reaction sequence 1:
Step 1: Phosphoenolpyruvate + D-Erythrose 4-phosphate => 2-Dehydro-3-deoxy-D-arabino-heptonate 7-phosphate. Phosphoenolpyruvate + D-Erythrose 4-phosphate + H2O <=> 2-Dehydro-3-deoxy-D-arabino-heptonate 7-phosphate + Orthophosphate (R01826, EC 2.5.1.54). Catalysed by 3-deoxy-7-phosphoheptulonate synthase: CDEE_0631.
Step 2: 2-Dehydro-3-deoxy-D-arabino-heptonate 7-phosphate => 3-Dehydroquinate. 2-Dehydro-3-deoxy-D-arabino-heptonate 7-phosphate <=> 3-Dehydroquinate + Orthophosphate (R03083, EC 4.2.3.4). Catalysed by 3-dehydroquinate synthase: CDEE_0146.
Step 3: 3-Dehydroquinate <=> 3-Dehydroshikimate. 3-Dehydroquinate <=> 3-Dehydroshikimate + H2O (R03084, EC 4.2.1.10). Catalysed by 3-dehydroquinate dehydratase II: CDEE_0051.
Step 4: 3-Dehydroshikimate <=> Shikimate. Shikimate + NADP+ <=> 3-Dehydroshikimate + NADPH + H+ (R02413, EC 1.1.1.25). Catalysed by shikimate dehydrogenase: CDEE_0053.
Step 5: Shikimate => Shikimate 3-phosphate. ATP + Shikimate <=> ADP + Shikimate 3-phosphate (R02412, EC 2.7.1.71). Catalysed by shikimate kinase: CDEE_0147.
Step 6: Shikimate 3-phosphate <=> 5-O-(1-Carboxyvinyl)-3-phosphoshikimate. Phosphoenolpyruvate + Shikimate 3-phosphate <=> Orthophosphate + 5-O-(1-Carboxyvinyl)-3-phosphoshikimate (R03460, EC 2.5.1.19). Catalysed by 3-phosphoshikimate 1-carboxyvinyltransferase: CDEE_0712.
Step 7: 5-O-(1-Carboxyvinyl)-3-phosphoshikimate => Chorismate. 5-O-(1-Carboxyvinyl)-3-phosphoshikimate <=> Chorismate + Orthophosphate (R01714, EC 4.2.3.5). Catalysed by chorismate synthase: CDEE_0461.

Reaction sequence 2:
Step 1: Chorismate => Anthranilate. Chorismate + Ammonia <=> Anthranilate + Pyruvate + H2O (R00985, EC 4.1.3.27). Catalysed by anthranilate synthase component I: CDEE_0258; anthranilate synthase component II: CDEE_0257. Alternatively: Chorismate + L-Glutamine <=> Anthranilate + Pyruvate + L-Glutamate (R00986, EC 4.1.3.27). Catalysed by anthranilate synthase component I: CDEE_0258; anthranilate synthase component II: CDEE_0257.
Step 2: Anthranilate <=> N-(5-Phospho-D-ribosyl)anthranilate. N-(5-Phospho-D-ribosyl)anthranilate + Diphosphate <=> Anthranilate + 5-Phospho-alpha-D-ribose 1-diphosphate (R01073, EC 2.4.2.18). Catalysed by anthranilate phosphoribosyltransferase: CDEE_0256.
Step 3: N-(5-Phospho-D-ribosyl)anthranilate <=> 1-(2-Carboxyphenylamino)-1-deoxy-D-ribulose 5-phosphate (R03509, EC 5.3.1.24). Catalysed by phosphoribosylanthranilate isomerase: CDEE_0468.
Step 4: 1-(2-Carboxyphenylamino)-1-deoxy-D-ribulose 5-phosphate <=> Indoleglycerol phosphate. 1-(2-Carboxyphenylamino)-1-deoxy-D-ribulose 5-phosphate <=> Indoleglycerol phosphate + CO2 + H2O (R03508, EC 4.1.1.48). Catalysed by indole-3-glycerol phosphate synthase: CDEE_0255.
Step 5: Indoleglycerol phosphate <=> L-Tryptophan. L-Serine + Indoleglycerol phosphate <=> L-Tryptophan + D-Glyceraldehyde 3-phosphate + H2O (R02722, EC 4.2.1.20). Catalysed by tryptophan synthase alpha chain: CDEE_0768; tryptophan synthase beta chain: CDEE_0770.

Reaction sequence 3:
Step 1: Chorismate <=> Prephenate (R01715, EC 5.4.99.5). Catalysed by chorismate mutase / prephenate dehydratase: CDEE_0715.
Step 2: Prephenate => Phenylpyruvate. Prephenate <=> Phenylpyruvate + H2O + CO2 (R01373, EC 4.2.1.51). Catalysed by chorismate mutase / prephenate dehydratase: CDEE_0715.
Step 3: Phenylpyruvate <=> L-Phenylalanine. L-Phenylalanine + 2-Oxoglutarate <=> Phenylpyruvate + L-Glutamate (R00694, EC 2.6.1.57, 2.6.1.9). Catalysed by histidinol-phosphate aminotransferase: CDEE_0235, CDEE_0714; aromatic-amino-acid transaminase: CDEE_0492.

Reaction sequence 4:
Step 1: Chorismate <=> Prephenate. Reaction R01715 (CDEE_0715), as in step 1 of reaction sequence 3.
Step 2: Prephenate <=> 3-(4-Hydroxyphenyl)pyruvate. Prephenate + NAD+ <=> 3-(4-Hydroxyphenyl)pyruvate + CO2 + NADH + H+ (R01728, EC 1.3.1.12). Catalysed by prephenate dehydrogenase: CDEE_0713.
Step 3: 3-(4-Hydroxyphenyl)pyruvate <=> L-Tyrosine. L-Tyrosine + 2-Oxoglutarate <=> 3-(4-Hydroxyphenyl)pyruvate + L-Glutamate (R00734, EC 2.6.1.57, 2.6.1.9). Catalysed by histidinol-phosphate aminotransferase: CDEE_0235, CDEE_0714; aromatic-amino-acid transaminase: CDEE_0492.

Further reactions:
Prephenate => L-Arogenate. Oxaloacetate + L-Arogenate <=> L-Aspartate + Prephenate (R01731, EC 2.6.1.57). Catalysed by aromatic-amino-acid transaminase: CDEE_0492.
L-Arogenate => L-Phenylalanine. L-Arogenate <=> L-Phenylalanine + H2O + CO2 (R00691, EC 4.2.1.51). Catalysed by chorismate mutase / prephenate dehydratase: CDEE_0715.
Indoleglycerol phosphate <=> Indole. Indoleglycerol phosphate <=> Indole + D-Glyceraldehyde 3-phosphate (R02340, EC 4.2.1.20). Catalysed by tryptophan synthase alpha chain: CDEE_0768; tryptophan synthase beta chain: CDEE_0770.
Indole => L-Tryptophan. L-Serine + Indole <=> L-Tryptophan + H2O (R00674, EC 4.2.1.20). Catalysed by tryptophan synthase alpha chain: CDEE_0768; tryptophan synthase beta chain: CDEE_0770.

Name of this pathway: Phenylalanine, tyrosine and tryptophan biosynthesis - Candidatus Kinetoplastidibacterium crithidiae TCC036E
KEGG pathway kct00400
Class: Metabolism > Amino acid metabolism

Modules complete in this genome:
Shikimate pathway, phosphoenolpyruvate + erythrose-4P => chorismate (M00022)
Tryptophan biosynthesis, chorismate => tryptophan (M00023)
Phenylalanine biosynthesis, chorismate => phenylpyruvate => phenylalanine (M00024)
Tyrosine biosynthesis, chorismate => HPP => tyrosine (M00025)
